MapMan bin: Nucleotide metabolism > deoxynucleotides > catabolism > deoxyguanidine triphosphatase (VEN4)
Species: Vanilla planifolia
Database: MapMan bin assignment (PLAZA 5.0)
Identifier: 6.3.3.3
Parent bin: Nucleotide metabolism > deoxynucleotides > catabolism

Genes assigned to this bin (1):
- HPP92_003803
